Reactions with no subsystem in Penicillium nalgiovense (part 4 of 6)
Subsystem of Pnalgiovense (Penicillium-GEMs), a genome-scale metabolic model of Penicillium nalgiovense. It holds 1017 reactions and 760 genes.

588. no name ENZRXN-7433 (RXN-5472)
   alpha-D-Glc-(1rarr3)-alpha-D-Glc-(1rarr3)-alpha-D-Man-(1rarr2)-alpha-D-Man-(1rarr2)-alpha-D-Man-(1rarr3)-[alpha-D-Man-(1rarr2)-alpha-D-Man-(1rarr3)-[alpha-D-Man-(1rarr2)-alpha-D-Man-(1rarr6)]-alpha-D-Man-(1rarr6)]-beta-D-Man-(1rarr4)-beta-D-GlcNAc-(1rarr4)-alpha-D-GlcNAc-diphosphodolichol + a dolichyl beta-D-glucosyl phosphate => a dolichyl phosphate + H+ + alpha-D-Glc-(1rarr2)-alpha-D-Glc-(1rarr3)-alpha-D-Glc-(1rarr3)-alpha-D-Man-(1rarr2)-alpha-D-Man-(1rarr2)-alpha-D-Man-(1rarr3)-[alpha-D-Man-(1rarr2)-alpha-D-Man-(1rarr3)-[alpha-D-Man-(1rarr2)-alpha-D-Man-(1rarr6)]-alpha-D-Man-(1rarr6)]-beta-D-Man-(1rarr4)-beta-D-GlcNAc-(1rarr4)-alpha-D-GlcNAc-diphosphodolichol  (CCO-RGH-ER-LUM)
   Genes: PENSP3T00000002759

589. myo-Inositol-hexakisphosphate 3-phosphohydrolase (r0534)
   phytate => 6 phosphate + myo-inositol  (CCO-CYTOSOL)
   Genes: PENSP3T00000005052

590. beta-glucuronidase (r0161)
   a beta-D-glucuronoside => D-glucopyranuronate  (CCO-CYTOSOL)
   Genes: PENSP3T00000011464

591. no name GLY-X-CARBOXYPEPTIDASE-RXN (GLY-X-CARBOXYPEPTIDASE-RXN)
   a peptide with a penultimate glycine + H2O => a peptide with a C-terminal glycine + an amino acid  (CCO-CYTOSOL)
   Genes: PENSP3T00000008195

592. maltose glucohydrolase (r0211)
   H2O + maltotriose => maltose + alpha-D-glucopyranose  (CCO-CYTOSOL)
   Genes: PENSP3T00000000509

593. ATP:alpha-D-glucose 6-phosphotransferase (r0004)
   alpha-D-glucopyranose + ATP => ADP + alpha-D-glucose 6-phosphate  (CCO-CYTOSOL)
   Genes: PENSP3T00000007254 or PENSP3T00000007708

594. maltose alpha-D-glucosylmutase (r0222)
   alpha,alpha-trehalose <=> maltose  (CCO-CYTOSOL)
   Genes: PENSP3T00000009949

595. amylo-1,6-glucosidase (r0212)
   maltose + maltotriose => maltotetraose + beta-D-glucopyranose  (CCO-CYTOSOL)
   Genes: PENSP3T00000003436

596. maltose glucohydrolase (r0197)
   H2O + maltose => 2 alpha-D-glucopyranose  (CCO-CYTOSOL)
   Genes: PENSP3T00000000509

597. no name ENZRXN-841 (ORNCARBAMTRANSFER-RXN_2)
   carbamoyl phosphate + L-ornithine <=> L-citrulline + H+ + phosphate  (CCO-MIT-LUM)
   Genes: PENSP3T00000009217

598. no name ENZRXN66-4291 (RXN-4142)
   H2O + NAD+ + a fatty aldehyde => NADH + a fatty acid + 2 H+  (CCO-CYTOSOL)
   Genes: PENSP3T00000009806

599. 5-methyltetrahydrofolate:L-homocysteine S-methyltransferase (r0598)
   an N5-methyl-tetrahydrofolate + L-homocysteine => L-methionine + tetrahydropteroyl mono-L-glutamate  (CCO-CYTOSOL)
   Genes: PENSP3T00000009433

600. no name _2.7.11.25-RXN (2.7.11.25-RXN)
   a [MAP kinase kinase]-(L-serine/L-threonine) + ATP <=> a [MAP kinase kinase] (L-serine/L-threonine) phosphate + H+ + ADP  (CCO-CYTOSOL)
   Genes: PENSP3T00000009163

601. retinyl-palmitate esterase (RETINYL-PALMITATE-ESTERASE-RXN)
   all-trans-retinyl palmitate + H2O => a retinol + H+ + palmitate  (CCO-CYTOSOL)
   Genes: PENSP3T00000001093 or PENSP3T00000001782 or PENSP3T00000003854 or PENSP3T00000006242 or PENSP3T00000006370 or PENSP3T00000011819

602. no name ENZRXN-25241 (RXN-13158)
   (2R,3S)-3-isopropylmalate + NAD+ => CO2 + NADH + 4-methyl-2-oxopentanoate  (CCO-CYTOSOL)
   Genes: PENSP3T00000001613

603. no name ENZRXN-24658 (RXN-17525)
   NADP+ + (R)-2-hydroxy-4-methylpentanoate <=> 4-methyl-2-oxopentanoate + NADPH + H+  (CCO-CYTOSOL)
   Genes: PENSP3T00000002889

604. UDP-glucose glycoprotein glucosyltransferase (r0187)
   GDP-alpha-D-mannose => a mannan + GDP  (CCO-CYTOSOL)
   Genes: PENSP3T00000005012

605. peroxyureidoacrylate/ureidoacrylate amidohydrolase (RXN-12896)
   (Z)-2-methylureidoacrylate peracid + H2O <=> (Z)-2-methyl-peroxyaminoacrylate + carbamate + H+  (CCO-CYTOSOL)
   Genes: PENSP3T00000011629

606. no name ENZRXN-25248 (RXN-18213)
   oxygen + NADPH + an aliphatic glucosinolate + H+ => an omega-(methylsulfinyl)-alkyl-glucosinolate + NADP+ + H2O  (CCO-CYTOSOL)
   Genes: PENSP3T00000002881

607. no name RXN-12817 (RXN-12817)
   a 5'-(N7-methyl 5'-triphosphoguanosine)-(purine-ribonucleotide)-[mRNA] + H2O <=> N7-methylguanosine 5'-diphosphate + a 5'-phosphopurine-[mRNA] + 2 H+  (CCO-CYTOSOL)
   Genes: PENSP3T00000002834

608. no name QOR-ENZRXN (QOR-RXN)
   H+ + NADPH + 2 a quinone => 2 a semiquinone + NADP+  (CCO-CYTOSOL)
   Genes: PENSP3T00000012144

609. CDP-diacylglycerol:phosphatidylglycerol 3-phosphatidyltransferase (r0301)
   a CDP-diacylglycerol + an L-1-phosphatidyl-sn-glycerol => CMP + a cardiolipin  (CCO-CYTOSOL)
   Genes: PENSP3T00000003273

610. no name ENZRXN-18972 (TANNASE-RXN)
   H2O + digallate => H+ + 2 gallate  (CCO-CYTOSOL)
   Genes: PENSP3T00000005410

611. sulfhydryl oxidase (Sox) (r0590)
   2 L-cysteine + oxygen => hydrogen peroxide + L-cystine  (CCO-CYTOSOL)
   Genes: PENSP3T00000009183

612. no name ENZRXN66-1226 (PSERPHOSPHA-RXN)
   H2O + H+ + L(or D)-O-phosphoserine => phosphate + serine  (CCO-CYTOSOL)
   Genes: PENSP3T00000010506

613. no name ENZRXN0-2922 (TRNA-GUANINE-N7--METHYLTRANSFERASE-RXN)
   a guanine46 in tRNA + S-adenosyl-L-methionine => an N7-methylguanine46 in tRNA + S-adenosyl-L-homocysteine  (CCO-CYTOSOL)
   Genes: PENSP3T00000004946

614. raffinose fructohydrolase (r0241)
   H2O + raffinose => melibiose + keto-D-fructose  (CCO-EXTRACELLULAR)
   Genes: PENSP3T00000011939

615. melibiose galactohydrolase (r0232)
   melibiose + H2O => beta-D-galactose + alpha-D-glucopyranose  (CCO-EXTRACELLULAR)
   Genes: PENSP3T00000002892

616. long-chain-fatty-acid--CoA ligase 2 (r1024)
   ATP + CoA + octanoate => diphosphate + AMP + octanoyl-CoA  (CCO-PERI-BAC)
   Genes: PENSP3T00000000753

617. acyl-CoA:6-APA acyltransferase (r0816)
   H2O + isopenicillin N + octanoyl-CoA => penicillin K + CoA + L-2-aminoadipate  (CCO-PERI-BAC)
   Genes: PENSP3T00000009557

618. no name ENZRXN0-7211 (PROTOHEMEFERROCHELAT-RXN_2)
   protoporphyrin IX + Fe2+ => 2 H+ + ferroheme b  (CCO-PERI-BAC)
   Genes: PENSP3T00000004828

619. no name ENZRXN66-18789 (RXN0-5114_1)
   3-phospho-L-serine + H2O => phosphate + L-serine  (CCO-PERI-BAC)
   Genes: PENSP3T00000010506

620. galactosyltransferase (r0287)
   UDP-alpha-D-galactose + di-mannosyl-inositol-P-ceramide => galactosyl-dimannosyl-inositol-P-ceramide + UDP  (CCO-CYTOSOL)
   Genes: PENSP3T00000011255

621. galactosyltransferase (r0288)
   UDP-alpha-D-galactose + galactosyl-dimannosyl-inositol-P-ceramide => digalactosyl-dimannosyl-inositol-P-ceramide + UDP  (CCO-CYTOSOL)
   Genes: PENSP3T00000011255

622. galactosyltransferase (r0289)
   UDP-alpha-D-galactose + digalactosyl-dimannosyl-inositol-P-ceramide => UDP + trigalactosyldimannosylinositol-P-ceramide  (CCO-CYTOSOL)
   Genes: PENSP3T00000011255

623. D-xylose xylohydrolase (r0220)
   xylan + H2O => D-xylopyranose  (CCO-EXTRACELLULAR)
   Genes: PENSP3T00000009004

624. L-threonine:tRNA(Thr) ligase (AMP-forming) (r0779)
   transfer RNA + L-threonine + ATP => diphosphate + an L-threonyl-[tRNAthr] + AMP  (CCO-CYTOSOL)
   Genes: PENSP3T00000008803

625. L-arginine:tRNA(Arg) ligase (AMP-forming) (r0769)
   L-arginine + ATP + transfer RNA => diphosphate + an L-arginyl-[tRNAarg] + AMP  (CCO-CYTOSOL)
   Genes: PENSP3T00000005584 or PENSP3T00000009548

626. no name ENZRXN66-1608 (ARGINYLTRANSFERASE-RXN)
   a protein + an L-arginyl-[tRNAarg] => an N-terminal arginyl-[protein] + a tRNAarg  (CCO-CYTOSOL)
   Genes: PENSP3T00000009056

627. no name ENZRXN0-6150 (RXN0-4261)
   ATP + a supercoiled duplex DNA + H2O <=> phosphate + ADP + a single stranded DNA  (CCO-CYTOSOL)
   Genes: PENSP3T00000005471 or PENSP3T00000010782

628. no name ENZRXN-2000 (3.1.21.2-RXN)
   a single stranded DNA + H2O => a 5'-phosphooligonucleotide  (CCO-CYTOSOL)
   Genes: PENSP3T00000001942

629. no name ENZRXN0-7867 (RXN0-7115)
   an N6-L-threonylcarbamoyladenine37 in tRNA + ATP <=> ADP + phosphate + H+ + a cyclic N6-L-threonylcarbamoyladenosine 37 in tRNA  (CCO-CYTOSOL)
   Genes: PENSP3T00000004425

630. malate dehydrogenation (MALATE-DEH-RXN_2)
   NAD+ + (S)-malate <=> NADH + oxaloacetate + H+  (CCO-MIT-LUM)
   Genes: PENSP3T00000002960 or PENSP3T00000008656

631. 1,4-alpha-glucan branching enzyme (r0209)
   an alpha-D-glucosyl-[glycogenin] => a glycogen + a  (CCO-CYTOSOL)
   Genes: PENSP3T00000003724

632. alpha-amylase (r0217)
   a glycogen + H2O => alpha-D-glucopyranose  (CCO-CYTOSOL)
   Genes: PENSP3T00000010714

633. no name ENZRXN-24827 (RXN-17743)
   palmitoyl-CoA + 2 NADPH + 2 H+ => CoA + 1-hexadecanol + 2 NADP+  (CCO-CYTOSOL)
   Genes: PENSP3T00000003567

634. aldehyde reductase (r0167)
   no name D-arabinofuranose + NADPH => NADP+ + D-arabitol  (CCO-CYTOSOL)
   Genes: PENSP3T00000004774

635. no name RXN-17510 (RXN-17510)
   H2O + methylglyoxal + oxygen => H+ + hydrogen peroxide + pyruvate  (CCO-CYTOSOL)

636. no name ENZRXN-13016 (THIOSULFATE-SULFURTRANSFERASE-RXN_2)
   thiosulfate + hydrogen cyanide => 2 H+ + sulfite + thiocyanate  (CCO-PERI-BAC)
   Genes: PENSP3T00000005081

637. D-xylose xylohydrolase (r0221)
   H2O + xylan => D-xylopyranose  (CCO-CYTOSOL)
   Genes: PENSP3T00000010067

638. xylitol:NADP+ oxidoreductase (r0165)
   D-xylopyranose + NADPH <=> NADP+ + xylitol  (CCO-CYTOSOL)
   Genes: PENSP3T00000004774

639. no name ENZRXN-17602 (RXN-11315)
   NAD(P)+ + xylitol <=> aldehydo-D-xylose + NAD(P)H + H+  (CCO-CYTOSOL)
   Genes: PENSP3T00000005658

640. no name ENZRXN-19302 (RXN-12455)
   a 5,6-dihydrouracil17 in tRNA + NAD(P)+ <=> H+ + NAD(P)H + a uracil17 in tRNA  (CCO-CYTOSOL)
   Genes: PENSP3T00000005263

641. no name RXN-13188 (RXN-13188)
   3 oxygen + 4,4-dimethyl-5alpha-cholest-7-en-3beta-ol + 2 H+ + 3 NAD(P)H => 3 NAD(P)+ + 3beta-hydroxy-4beta-methyl-5alpha-cholest-7-ene-4alpha-carboxylate + 4 H2O  (CCO-CYTOSOL)
   Genes: PENSP3T00000006573

642. no name ENZRXN66-6057 (1.1.1.170-RXN)
   NAD(P)+ + 3beta-hydroxy-4beta-methyl-5alpha-cholest-7-ene-4alpha-carboxylate <=> NAD(P)H + 4alpha-methyl-5alpha-cholest-7-en-3-one + CO2  (CCO-CYTOSOL)
   Genes: PENSP3T00000007141

643. no name ENZRXN-19303 (RXN-12454)
   NAD(P)+ + a 5,6-dihydrouracil16 in tRNA <=> a uracil16 in tRNA + H+ + NAD(P)H  (CCO-CYTOSOL)
   Genes: PENSP3T00000005263

644. no name ALDEHYDE-REDUCTASE-RXN (ALDEHYDE-REDUCTASE-RXN)
   a sugar alcohol + NAD(P)+ <=> NAD(P)H + H+ + an aldose  (CCO-CYTOSOL)
   Genes: PENSP3T00000007433 or PENSP3T00000009663 or PENSP3T00000010006 or PENSP3T00000010354

645. no name ENZRXN-802 (R621-RXN)
   2 nitric oxide + 2 oxygen + NAD(P)H => 2 nitrate + NAD(P)+ + H+  (CCO-CYTOSOL)
   Genes: PENSP3T00000003212 or PENSP3T00000009440 or PENSP3T00000011620

646. no name ENZRXN-18181 (RXN-11696)
   a 1-alkanal + NAD(P)+ <=> an alk-2-enal + NAD(P)H + H+  (CCO-CYTOSOL)
   Genes: PENSP3T00000002693

647. no name RXN-14535 (RXN-14535)
   NADP+ + a 1-alkanal <=> H+ + an alk-2-enal + NADPH  (CCO-CYTOSOL)
   Genes: PENSP3T00000002693 or PENSP3T00000008449

648. no name ENZRXN-19304 (RXN-12456)
   NAD(P)+ + a 5,6-dihydrouracil20 in tRNA <=> NAD(P)H + H+ + a uracil20 in tRNA  (CCO-CYTOSOL)
   Genes: PENSP3T00000001117

649. no name ENZRXN-19305 (RXN-12457)
   a 5,6-dihydrouracil47 in tRNA + NAD(P)+ <=> a uracil47 in tRNA + H+ + NAD(P)H  (CCO-CYTOSOL)
   Genes: PENSP3T00000008137

650. no name ENZRXN-22298 (RXN-17335)
   oxygen + aurachin C + H+ + NAD(P)H <=> H2O + 4-hydroxy-2-methyl-3-oxo-4-farnesyl-3,4-dihydroquinoline-1-oxide + NAD(P)+  (CCO-CYTOSOL)
   Genes: PENSP3T00000008513

651. no name RXN-13926 (RXN-13926)
   a 3beta-hydroxy-4alpha-carboxysteroid + NAD(P)+ <=> NAD(P)H + a 3-oxosteroid + CO2  (CCO-CYTOSOL)
   Genes: PENSP3T00000004510

652. no name RXN-13686 (RXN-13686)
   NADP+ + a 3beta-hydroxysteroid <=> a 3-oxosteroid + NADPH + H+  (CCO-CYTOSOL)
   Genes: PENSP3T00000004529

653. no name ENZRXN0-7743 (F16BDEPHOS-RXN_1)
   fructose 1,6-bisphosphate + H2O => phosphate + beta-D-fructofuranose 6-phosphate  (CCO-PERI-BAC)
   Genes: PENSP3T00000007737

654. trans-4-hydroxy-L-proline:NAD+ 5-oxidoreductase (r0581)
   (3R,5S)-1-pyrroline-3-hydroxy-5-carboxylate + NADH => trans-4-hydroxy-L-proline + NAD+  (CCO-CYTOSOL)
   Genes: PENSP3T00000002195

655. no name SARCOX-ENZRXN (RXN0-301)
   H2O + N-methyl-L-tryptophan + oxygen => hydrogen peroxide + formaldehyde + L-tryptophan  (CCO-CYTOSOL)
   Genes: PENSP3T00000007317

656. L-tryptophan -tRNA(Trp) ligase (AMP-forming) (r0790)
   ATP + L-tryptophan + transfer RNA => an L-tryptophanyl-[tRNAtrp] + AMP + diphosphate  (CCO-CYTOSOL)
   Genes: PENSP3T00000007008

657. no name APIOSE-1-REDUCTASE-RXN (APIOSE-1-REDUCTASE-RXN)
   NAD+ + D-Apiitol <=> H+ + D-apiose + NADH  (CCO-CYTOSOL)
   Genes: PENSP3T00000001753

658. no name ENZRXN66-18789 (RXN0-5114_2)
   3-phospho-L-serine + H2O => phosphate + L-serine  (CCO-CYTOSOL)
   Genes: PENSP3T00000010506

659. 4-hydroxyphenoxyacetate:CoA ligase (r0807)
   ATP + 4-hydroxyphenoxyacetate + CoA => AMP + 4-hydroxyphenoxyacetyl-CoA + diphosphate  (CCO-PERI-BAC)
   Genes: PENSP3T00000010849

660. acyl-CoA:6-APA acyltransferase (r0818)
   4-hydroxyphenoxyacetyl-CoA + isopenicillin N + H2O => CoA + L-2-aminoadipate + 4-hydroxyphenoxymethylpenicillin  (CCO-PERI-BAC)
   Genes: PENSP3T00000009557

661. no name ENZRXN66-2387 (UNSPECIFIC-MONOOXYGENASE-RXN)
   an organic molecule + oxygen + a reduced [NADPH-hemoprotein reductase] => an oxidized [NADPH-hemoprotein reductase] + H2O + an alcohol  (CCO-CYTOSOL)
   Genes: PENSP3T00000005939

662. no name ENZRXN-12522 (1.2.4.4-RXN)
   3-methyl-2-oxobutanoate + H+ + an [apo BCAA dehydrogenase E2 protein] N6-lipoyl-L-lysine => CO2 + an [apo BCAA dehydrogenase E2 protein] N6-S-[2-methylpropanoyl]dihydrolipoyl-L-lysine  (CCO-CYTOSOL)
   Genes: (PENSP3T00000009752) and (PENSP3T00000002118)

663. no name ENZRXN-19337 (RXN-12503)
   5'-phospho-ribonucleotide-[tRNAHis] + H+ + ATP => diphosphate + 5'-(5'-diphosphoadenosine)-ribonucleotide-[tRNAHis]  (CCO-CYTOSOL)
   Genes: PENSP3T00000001915

664. no name ENZRXN-19336 (RXN-12504)
   5'-(5'-diphosphoadenosine)-ribonucleotide-[tRNAHis] + GTP => H+ + AMP + 5'-triphospho-guanosine-ribonucleotide-[tRNAHis]  (CCO-CYTOSOL)
   Genes: PENSP3T00000001915

665. no name ENZRXN-16787 (2.6.1.64-RXN)
   L-glutamine + 2-oxo-3-phenylpropanoate <=> 2-oxoglutaramate + L-phenylalanine  (CCO-CYTOSOL)
   Genes: PENSP3T00000011388

666. no name ENZRXNQT-5744 (3.2.1.21-RXN_1)
   H2O + a beta-D glucoside => D-glucopyranose + a non glucosylated D-glucose acceptor  (CCO-PERI-BAC)
   Genes: PENSP3T00000000581 or PENSP3T00000000727 or PENSP3T00000002144 or PENSP3T00000007692 or PENSP3T00000008546 or PENSP3T00000009438 or PENSP3T00000010684

667. no name ENZRXNMETA-19614 (RXN-801)
   ferulate + H+ <=> 4-vinylguaiacol + CO2  (CCO-CYTOSOL)
   Genes: PENSP3T00000008265

668. 5,10-methylenetetrahydrofolate:dUMP C-methyltransferase (r0420)
   dUMP + a 5,10-methylene-tetrahydrofolate => 7,8-dihydrofolate monoglutamate + dTMP  (CCO-CYTOSOL)
   Genes: PENSP3T00000007701

669. no name ENZRXN0-6211 (RXN0-5107)
   dTTP + H2O <=> H+ + diphosphate + dTMP  (CCO-CYTOSOL)
   Genes: PENSP3T00000010131

670. ceramide synthase (r0274)
   sphinganine (C20) + stearoyl-CoA => CoA + cerebrin 2 (comp. C)  (CCO-CYTOSOL)
   Genes: PENSP3T00000011039

671. no name ENZRXN-21357 (CYTOCHROME-C-PEROXIDASE-RXN)
   2 a reduced c-type cytochrome + hydrogen peroxide + 2 H+ => 2 H2O + 2 an oxidized c-type cytochrome  (CCO-CYTOSOL)
   Genes: PENSP3T00000007088

672. ATP:1-phosphatidyl-1D-myo-inositol 3-phosphotransferase (r0539)
   an L-1-phosphatidyl-inositol + ATP => ADP + a 1-phosphatidyl-1D-myo-inositol 3-phosphate  (CCO-CYTOSOL)
   Genes: PENSP3T00000007366

673. no name _3.4.24.59-RXN (3.4.24.59-RXN)
   H2O + mitochondrial intermediate protein => an octapeptide + a mature protein  (CCO-CYTOSOL)
   Genes: PENSP3T00000007278

674. maltose glucohydrolase (r0198)
   H2O + maltose => 2 alpha-D-glucopyranose  (CCO-EXTRACELLULAR)
   Genes: PENSP3T00000006222

675. long-chain-fatty-acid--CoA ligase 2 (r1021)
   myristate + ATP + CoA => AMP + diphosphate + myristoyl-CoA  (CCO-PERI-BAC)
   Genes: PENSP3T00000000753

676. peroxisomal fatty-acyl coenzyme A oxidase (r0961)
   myristoyl-CoA + oxygen => hydrogen peroxide + 2-trans-tetradecenoyl-CoA  (CCO-PERI-BAC)
   Genes: PENSP3T00000008444 or PENSP3T00000012115

677. no name ENZRXN0-7734 (RXN-14142_2)
   H2O + dGMP => 2'-deoxyguanosine + phosphate  (CCO-PERI-BAC)
   Genes: PENSP3T00000002158 or PENSP3T00000009086

678. no name ENZRXN-2961 (DEOXYRIBOSE-P-ALD-RXN)
   2-deoxy-D-ribose 5-phosphate => acetaldehyde + D-glyceraldehyde 3-phosphate  (CCO-CYTOSOL)
   Genes: PENSP3T00000010098

679. no name TAU-PROTEIN-KINASE-RXN (TAU-PROTEIN-KINASE-RXN)
   a tau protein + ATP <=> ADP + an O-phospho-tau protein  (CCO-CYTOSOL)
   Genes: PENSP3T00000000436

680. no name ENZRXN-20718 (3.2.1.25-RXN)
   a beta-D-mannoside + H2O => beta-D-mannopyranose + a non glycosylated sugar acceptor  (CCO-CYTOSOL)
   Genes: PENSP3T00000001563 or PENSP3T00000006980 or PENSP3T00000011429

681. carnitine O-acetyltransferase (r1062)
   L-carnitine + hexanoyl-CoA <=> CoA + hexanoylcarnitine  (CCO-MIT-LUM)
   Genes: PENSP3T00000005775

682. no name _1.1.1.252-RXN (1.1.1.252-RXN)
   scytalone + NADP+ <=> NADPH + H+ + 1,3,6,8-naphthalenetetrol  (CCO-CYTOSOL)
   Genes: PENSP3T00000005017

683. 1,4-alpha-D-glucan glucanohydrolase (r0216)
   H2O + starch => alpha-D-glucopyranose  (CCO-CYTOSOL)
   Genes: PENSP3T00000010714

684. no name OMEGA-AMIDASE-RXN (OMEGA-AMIDASE-RXN)
   H2O + a monoamide of a dicarboxylate <=> a dicarboxylate + ammonium  (CCO-CYTOSOL)
   Genes: PENSP3T00000010242

685. ATP:NADH 2apos-phosphotransferase (r0453)
   NADH + ATP => NADPH + ADP  (CCO-MIT-LUM)
   Genes: PENSP3T00000001848 or PENSP3T00000008611

686. no name ENZRXN0-8169 (RXN0-5185_2)
   D-gluconate 6-phosphate + H2O => phosphate + D-gluconate  (CCO-CYTOSOL)
   Genes: PENSP3T00000001886

687. no name DISULFOXRED-ENZRXN (DISULFOXRED-RXN_1)
   a protein with reduced sulfide groups <=> a protein with oxidized disulfide bonds  (CCO-PERI-BAC)
   Genes: PENSP3T00000003587

688. no name ENZRXN-13028 (RXN-8217)
   torulene + oxygen => H2O + 4-ketotorulene  (CCO-CYTOSOL)
   Genes: PENSP3T00000006376 or PENSP3T00000011513

689. no name ENZRXN-18741 (THIOL-OXIDASE-RXN)
   2 R'C(R)SH + oxygen => R'C(R)S-S(R)CR' + hydrogen peroxide  (CCO-CYTOSOL)
   Genes: PENSP3T00000003070

690. no name _2.1.1.136-RXN (2.1.1.136-RXN)
   2,4,6-trichlorophenol + S-adenosyl-L-methionine => trichloroanisole + S-adenosyl-L-homocysteine  (CCO-CYTOSOL)
   Genes: PENSP3T00000009521

691. chitin amidohydrolase (r0327)
   chitin + H2O => acetate + chitosan  (CCO-CYTOSOL)
   Genes: PENSP3T00000008616

692. 3-hydroxyacyl-CoA dehydrogenase (r0997)
   NAD+ + (3R)-hydroxy-undecanoyl-CoA => NADH + 3-oxoundecanoyl-CoA  (CCO-PERI-BAC)
   Genes: PENSP3T00000002697

693. acetyl-CoA C-acyltransferase (r0998)
   CoA + 3-oxoundecanoyl-CoA => acetyl-CoA + nonanoyl-CoA  (CCO-PERI-BAC)
   Genes: PENSP3T00000007876

694. peroxisomal fatty-acyl coenzyme A oxidase (r0999)
   nonanoyl-CoA + oxygen => hydrogen peroxide + 2-trans-nonenoyl-CoA  (CCO-PERI-BAC)
   Genes: PENSP3T00000008444 or PENSP3T00000012115

695. enoyl-CoA hydratase (r1000)
   H2O + 2-trans-nonenoyl-CoA => (3R)-hydroxy-nonanoyl-CoA  (CCO-PERI-BAC)
   Genes: PENSP3T00000000665

696. 3-hydroxyacyl-CoA dehydrogenase (r1001)
   (3R)-hydroxy-nonanoyl-CoA + NAD+ => 3-oxononanoyl-CoA + NADH  (CCO-PERI-BAC)
   Genes: PENSP3T00000002697

697. acetyl-CoA C-acyltransferase (r1002)
   3-oxononanoyl-CoA + CoA => acetyl-CoA + heptanoyl-CoA  (CCO-PERI-BAC)
   Genes: PENSP3T00000007876

698. electron-transferring-flavoprotein dehydrogenase (r0126)
   ubiquinone + FADH2 => FAD + an ubiquinol  (CCO-MIT-LUM)
   Genes: PENSP3T00000005328

699. ubiquinol oxidase (mitochondrial alternative oxidase (aox)) (r0116)
   0.5 O2 mitochondrial + an ubiquinol => ubiquinone + Water mitochondrion  (CCO-MIT-LUM)
   Genes: PENSP3T00000009707

700. no name ENZRXN-21428 (RXN-10769)
   H2O + 4-methylumbelliferyl glucoside => D-glucopyranose + 4-methylumbelliferone  (CCO-CYTOSOL)
   Genes: PENSP3T00000002180 or PENSP3T00000002394

701. no name ENZRXN0-6260 (RXN-7607_2)
   IMP + H2O => phosphate + inosine  (CCO-PERI-BAC)
   Genes: PENSP3T00000007512

702. no name RXN-16317 (RXN-16317)
   a [mitogen-activated protein kinase]-L-tyrosine + ATP <=> a [mitogen-activated protein kinase] L-tyrosine phosphate + ADP + H+  (CCO-CYTOSOL)
   Genes: PENSP3T00000000867 or PENSP3T00000004146 or PENSP3T00000009515

703. no name ENZRXN-22960 (NADPH--FERRIHEMOPROTEIN-REDUCTASE-RXN)
   an oxidized hemoprotein + H+ + NADPH <=> NADP+ + a reduced hemoprotein  (CCO-CYTOSOL)
   Genes: PENSP3T00000000695 or PENSP3T00000003116 or PENSP3T00000004184

704. no name ENZRXN-18175 (RXN-11693)
   a RAD21 cohesin subunit + H2O => a peptide  (CCO-CYTOSOL)
   Genes: PENSP3T00000000553

705. no name ENZRXN0-7743 (F16BDEPHOS-RXN_2)
   fructose 1,6-bisphosphate + H2O => phosphate + beta-D-fructofuranose 6-phosphate  (CCO-CYTOSOL)
   Genes: PENSP3T00000007737

706. ethylnitronate:oxygen 2-oxidoreductase (nitrite-forming) (r1161)
   oxygen + ethylnitronate + NADH => acetaldehyde + nitrite + H2O + NAD+  (CCO-CYTOSOL)
   Genes: PENSP3T00000000287

707. ammonium-hydroxide:NADP+ oxidoreductase (r1157)
   nitrite + 3 NADPH => 3 NADP+ + 2 H2O + ammonia  (CCO-CYTOSOL)
   Genes: PENSP3T00000009645

708. no name ENZRXN-20915 (NITRITE-REDUCTASE-CYTOCHROME-RXN_2)
   nitrite + a reduced c-type cytochrome + 2 H+ => H2O + an oxidized c-type cytochrome + nitric oxide  (CCO-CYTOSOL)
   Genes: PENSP3T00000011344

709. no name _2.7.12.2-RXN (2.7.12.2-RXN)
   ATP + a [mitogen-activated protein kinase]-L-threonine <=> H+ + ADP + a [mitogen-activated protein kinase] L-threonine phosphate  (CCO-CYTOSOL)
   Genes: PENSP3T00000000867 or PENSP3T00000004146 or PENSP3T00000009515

710. no name ENZRXN-18494 (RXN-10744)
   L-saccharopine + oxygen + H2O => L-glutamate + (S)-2-amino-6-oxohexanoate + hydrogen peroxide  (CCO-CYTOSOL)
   Genes: PENSP3T00000003281 or PENSP3T00000005498 or PENSP3T00000010672 or PENSP3T00000010944 or PENSP3T00000011349

711. no name ENZRXN66-2025 (3.2.1.52-RXN)
   an N-acetyl-beta-D-hexosaminide + H2O => an alcohol + an N-acetyl-beta-D-hexosamine  (CCO-CYTOSOL)
   Genes: PENSP3T00000009688

712. no name ENZRXN-15114 (RXN-9565)
   NADPH + (2E)-2-butylidene-4-hydroxy-5-methyl-3(2H)-furanone + H+ => NADP+ + 2-butyl-4-hydroxy-5-methyl-3(2H)-furanone  (CCO-CYTOSOL)
   Genes: PENSP3T00000008062

713. 3-hydroxy-2-methylpropanoate:NAD+ oxidoreductase (r0681)
   NAD+ + (S)-3-hydroxy-isobutanoate <=> NADH + (S)-methylmalonate-semialdehyde  (CCO-MIT-LUM)
   Genes: PENSP3T00000011371

714. no name ENZRXN3O-11524 (RXN-15846)
   S-adenosyl-L-methionine + a uracil2634 in 25S rRNA => H+ + S-adenosyl-L-homocysteine + an N3-methyluracil2634 in 25S rRNA  (CCO-CYTOSOL)
   Genes: PENSP3T00000007149

715. hydrogen-peroxide:hydrogen-peroxide oxidoreductase (r0736)
   2 hydrogen peroxide => 2 H2O + oxygen  (CCO-EXTRACELLULAR)
   Genes: PENSP3T00000006187 or PENSP3T00000008711 or PENSP3T00000008772

716. no name ENZRXN3O-11520 (RXN-15842)
   S-adenosyl-L-methionine + a guanine1575 in 18S tRNA => an N7-methylguanine1575 in 18S rRNA + S-adenosyl-L-homocysteine  (CCO-CYTOSOL)
   Genes: PENSP3T00000011525

717. no name ENZRXN-24829 (ACYLGLYCERONE-PHOSPHATE-REDUCTASE-RXN)
   H+ + NADPH + 1-palmitoylglycerone 3-phosphate => NADP+ + 1-palmitoylglycerol 3-phosphate  (CCO-CYTOSOL)
   Genes: PENSP3T00000005702

718. no name _3.4.11.5-RXN (3.4.11.5-RXN)
   H2O + a peptide with an N-terminal L-proline => L-proline + a peptide + H+  (CCO-CYTOSOL)
   Genes: PENSP3T00000002084

719. no name ENZRXN-15113 (RXN-9567)
   H+ + NADPH + (2E)-4-hydroxy-5-methyl-2-propylidene-3(2H)-furanone => 4-hydroxy-5-methyl-2-propyl-3(2H)-furanone + NADP+  (CCO-CYTOSOL)
   Genes: PENSP3T00000008062

720. no name ENZRXN-17400 (GALACTOSE-OXIDASE-RXN)
   oxygen + D-galactopyranose => D-galacto-hexodialdose + hydrogen peroxide  (CCO-CYTOSOL)
   Genes: PENSP3T00000000940 or PENSP3T00000001882 or PENSP3T00000011154

721. no name ENZRXN66-19861 (RXN-17997)
   ADP-D-ribose + diphosphate => D-ribose 5-phosphate + H+ + ATP  (CCO-CYTOSOL)
   Genes: PENSP3T00000004847 or PENSP3T00000005675

722. no name ASPARAGHYDA-ENZRXN (ASPARAGHYD-RXN_2)
   L-asparagine + H2O => L-aspartate + ammonium  (CCO-CYTOSOL)
   Genes: PENSP3T00000004475 or PENSP3T00000009702 or PENSP3T00000005527

723. L-aspartate:tRNA(Asp) ligase (AMP-forming) (r0764)
   transfer RNA + L-aspartate + ATP => an L-aspartyl-[tRNAAsn] + AMP + diphosphate  (CCO-CYTOSOL)
   Genes: PENSP3T00000000325

724. L-aspartic acid:oxygen oxidoreductase (deaminating) (r0548)
   oxygen + L-aspartate + H2O => oxaloacetate + ammonia + hydrogen peroxide  (CCO-CYTOSOL)
   Genes: PENSP3T00000002851

725. no name DISULFOXRED-ENZRXN (DISULFOXRED-RXN_2)
   a protein with reduced sulfide groups <=> a protein with oxidized disulfide bonds  (CCO-CYTOSOL)
   Genes: PENSP3T00000003587

726. no name ENZRXN0-3782 (TRNA-PSEUDOURIDINE-SYNTHASE-I-RXN)
   a uridine38-40 in tRNA <=> a pseudouridine38-40 in tRNA  (CCO-CYTOSOL)
   Genes: PENSP3T00000008276

727. no name S-2-HYDROXY-ACID-OXIDASE-RXN (S-2-HYDROXY-ACID-OXIDASE-RXN)
   an (S)-2-hydroxyacid + oxygen => a 2-oxo carboxylate + hydrogen peroxide  (CCO-CYTOSOL)
   Genes: PENSP3T00000000578 or PENSP3T00000004250

728. long-chain-fatty-acid--CoA ligase 2 (r1018)
   CoA + heptadecanoate + ATP => AMP + heptadecanoyl-CoA + diphosphate  (CCO-PERI-BAC)
   Genes: PENSP3T00000000753

729. peroxisomal fatty-acyl coenzyme A oxidase (r0983)
   oxygen + heptadecanoyl-CoA => hydrogen peroxide + 10-trans-heptadecenoyl-CoA  (CCO-PERI-BAC)
   Genes: PENSP3T00000008444 or PENSP3T00000012115

730. enoyl-CoA hydratase (r0984)
   H2O + 10-trans-heptadecenoyl-CoA => 3-hydroxyheptadecanoyl-CoA  (CCO-PERI-BAC)
   Genes: PENSP3T00000000665

731. 3-hydroxyacyl-CoA dehydrogenase (r0985)
   3-hydroxyheptadecanoyl-CoA + NAD+ => NADH + 3-oxoheptadecanoyl-CoA  (CCO-PERI-BAC)
   Genes: PENSP3T00000002697

732. acetyl-CoA C-acyltransferase (r0986)
   3-oxoheptadecanoyl-CoA + CoA => pentadecanoyl-CoA + acetyl-CoA  (CCO-PERI-BAC)
   Genes: PENSP3T00000007876

733. peroxisomal fatty-acyl coenzyme A oxidase (r0987)
   oxygen + pentadecanoyl-CoA => trans-pentadec-2-enoyl-CoA + hydrogen peroxide  (CCO-PERI-BAC)
   Genes: PENSP3T00000008444 or PENSP3T00000012115

734. enoyl-CoA hydratase (r0988)
   H2O + trans-pentadec-2-enoyl-CoA => 3-hydroxypentadecanoyl-CoA  (CCO-PERI-BAC)
   Genes: PENSP3T00000000665

735. 3-hydroxyacyl-CoA dehydrogenase (r0989)
   3-hydroxypentadecanoyl-CoA + NAD+ => 3-oxopentadecanoyl-CoA + NADH  (CCO-PERI-BAC)
   Genes: PENSP3T00000002697

736. acetyl-CoA C-acyltransferase (r0990)
   3-oxopentadecanoyl-CoA + CoA => 6-trans-tridecenoyl-CoA + acetyl-CoA  (CCO-PERI-BAC)
   Genes: PENSP3T00000007876

737. peroxisomal fatty-acyl coenzyme A oxidase (r0991)
   6-trans-tridecenoyl-CoA + oxygen => hydrogen peroxide + 2-trans-6-trans-tridecadienoyl-CoA  (CCO-PERI-BAC)
   Genes: PENSP3T00000008444 or PENSP3T00000012115

738. enoyl-CoA hydratase (r0992)
   H2O + 2-trans-6-trans-tridecadienoyl-CoA => (3R)-hydroxy, 6-trans-tridecenoyl-CoA  (CCO-PERI-BAC)
   Genes: PENSP3T00000000665

739. 3-hydroxyacyl-CoA dehydrogenase (r0993)
   (3R)-hydroxy, 6-trans-tridecenoyl-CoA + NAD+ => 6-trans-3-oxo-tridecenoyl-CoA + NADH  (CCO-PERI-BAC)
   Genes: PENSP3T00000002697

740. acetyl-CoA C-acyltransferase (r0994)
   CoA + 6-trans-3-oxo-tridecenoyl-CoA => 3-trans-undecenoyl-CoA + acetyl-CoA  (CCO-PERI-BAC)
   Genes: PENSP3T00000007876

741. peroxisomal fatty-acyl coenzyme A oxidase (r0995)
   3-trans-undecenoyl-CoA + oxygen => 2-trans-undecenoyl-CoA + hydrogen peroxide  (CCO-PERI-BAC)
   Genes: PENSP3T00000008444 or PENSP3T00000012115

742. no name RXN-14925 (RXN-14925)
   oxygen + linoleate => (10S)-HPODE  (CCO-CYTOSOL)
   Genes: PENSP3T00000005542

743. no name ENZRXN0-7726 (RXN-14025_2)
   H2O + UMP => uridine + phosphate  (CCO-PERI-BAC)
   Genes: PENSP3T00000002158 or PENSP3T00000009086

744. no name ENZRXN-20915 (NITRITE-REDUCTASE-CYTOCHROME-RXN_1)
   2 H+ + nitrite + a reduced c-type cytochrome => nitric oxide + an oxidized c-type cytochrome + H2O  (CCO-PERI-BAC)
   Genes: PENSP3T00000011344

745. no name ENZRXN-18498 (RXN-12005)
   ATP + a [protein]-N6-D-fructosyl-L-lysine <=> ADP + H+ + a [protein]-N6-(3-O-phospho-D-fructosyl)-L-lysine  (CCO-CYTOSOL)
   Genes: PENSP3T00000005295

746. L-threonine:tRNA(Thr) ligase (AMP-forming) (r0778)
   ATP + transfer RNA + L-threonine => an L-threonyl-[tRNAthr] + diphosphate + AMP  (CCO-MIT-LUM)
   Genes: PENSP3T00000000500

747. no name CYCLOPENTANONE-MONOOXYGENASE-RXN (CYCLOPENTANONE-MONOOXYGENASE-RXN)
   H+ + NADPH + oxygen + cyclopentanone => 5-valerolactone + H2O + NADP+  (CCO-CYTOSOL)
   Genes: PENSP3T00000004213

748. no name _3.1.2.22-RXN (3.1.2.22-RXN)
   H2O + a palmitoylated protein => palmitate + a protein  (CCO-CYTOSOL)
   Genes: PENSP3T00000006885

749. no name _3.4.23.19-RXN (3.4.23.19-RXN)
   H2O + a protein => a peptide  (CCO-CYTOSOL)
   Genes: PENSP3T00000003903 or PENSP3T00000009700

750. no name _3.4.24.15-RXN (3.4.24.15-RXN)
   a protein + H2O => a peptide  (CCO-CYTOSOL)
   Genes: PENSP3T00000000745

751. no name _3.4.11.21-RXN (3.4.11.21-RXN)
   a protein + H2O => a peptide  (CCO-CYTOSOL)
   Genes: PENSP3T00000010625

752. no name _3.4.23.27-RXN (3.4.23.27-RXN)
   H2O + a protein => a peptide  (CCO-CYTOSOL)
   Genes: PENSP3T00000011107 or PENSP3T00000012014

753. no name _3.4.24.73-RXN (3.4.24.73-RXN)
   H2O + a protein => a peptide  (CCO-CYTOSOL)
   Genes: PENSP3T00000003930

754. no name _3.4.23.18-RXN (3.4.23.18-RXN)
   a protein + H2O => a peptide  (CCO-CYTOSOL)
   Genes: PENSP3T00000008216

755. no name _3.4.24.37-RXN (3.4.24.37-RXN)
   H2O + a protein => a peptide  (CCO-CYTOSOL)
   Genes: PENSP3T00000000745

756. no name _3.4.23.22-RXN (3.4.23.22-RXN)
   a protein + H2O => a peptide  (CCO-CYTOSOL)
   Genes: PENSP3T00000003361

757. no name _3.4.24.49-RXN (3.4.24.49-RXN)
   H2O + a protein => a peptide  (CCO-CYTOSOL)
   Genes: PENSP3T00000003930

758. no name _3.4.21.63-RXN (3.4.21.63-RXN)
   a protein + H2O => a peptide  (CCO-CYTOSOL)
   Genes: PENSP3T00000009448

759. no name _3.4.23.25-RXN (3.4.23.25-RXN)
   H2O + a protein => a peptide  (CCO-CYTOSOL)
   Genes: PENSP3T00000003697

760. no name _3.4.24.39-RXN (3.4.24.39-RXN)
   H2O + a protein => a peptide  (CCO-CYTOSOL)
   Genes: PENSP3T00000006014

761. no name ENZRXN0-4263 (3.4.21.53-RXN)
   H2O + a protein => a peptide  (CCO-CYTOSOL)
   Genes: PENSP3T00000004720 or PENSP3T00000006659

762. no name _3.4.24.29-RXN (3.4.24.29-RXN)
   a protein + H2O => a peptide  (CCO-CYTOSOL)
   Genes: PENSP3T00000011832

763. no name _3.4.11.22-RXN (3.4.11.22-RXN)
   H2O + a protein => a peptide + a standard alpha amino acid  (CCO-CYTOSOL)
   Genes: PENSP3T00000010625

764. no name _3.4.21.61-RXN (3.4.21.61-RXN)
   H2O + a protein => a peptide  (CCO-CYTOSOL)
   Genes: PENSP3T00000008244

765. no name _3.4.23.3-RXN (3.4.23.3-RXN)
   a protein + H2O => a peptide  (CCO-CYTOSOL)
   Genes: PENSP3T00000003309

766. no name _3.4.25.1-RXN (3.4.25.1-RXN)
   a protein + H2O => a peptide  (CCO-CYTOSOL)
   Genes: PENSP3T00000000126 or PENSP3T00000000924 or PENSP3T00000001320 or PENSP3T00000002364 or PENSP3T00000002816 or PENSP3T00000009242 or PENSP3T00000011035

767. no name _3.4.23.1-RXN (3.4.23.1-RXN)
   H2O + a protein => a peptide  (CCO-CYTOSOL)
   Genes: PENSP3T00000003309

768. no name ENZRXN0-8169 (RXN0-5185_1)
   H2O + D-gluconate 6-phosphate => phosphate + D-gluconate  (CCO-PERI-BAC)
   Genes: PENSP3T00000001886

769. propanoyl-CoA:carbon-dioxide ligase (ADP-forming) (r0078)
   CO2 + propanoyl-CoA + H2O + ATP => ADP + phosphate + (S)-methylmalonyl-CoA  (CCO-CYTOSOL)
   Genes: PENSP3T00000004583

770. C-5 sterol desaturase (ERG3) (r1123)
   episterol + oxygen + NADPH => 2 H2O + NADP+ + ergosta-5,7,24(28)-trien-3beta-ol  (CCO-CYTOSOL)
   Genes: PENSP3T00000001237

771. no name ENZRXN3O-233 (RXN3O-227)
   ergosta-5,7,24(28)-trien-3beta-ol + NADPH + oxygen + H+ => NADP+ + 2 H2O + ergosta-5,7,22,24(28)-tetraen-3-beta-ol  (CCO-CYTOSOL)
   Genes: PENSP3T00000003883 or PENSP3T00000006930

772. no name ENZRXN66-6098 (2.7.11.24-RXN)
   ATP + a protein containing an (L-serine/L-threonine)-L-proline motif <=> ADP + a protein containing a phosphorylated (L-serine/L-threonine)-L-proline motif + H+  (CCO-CYTOSOL)
   Genes: PENSP3T00000000347 or PENSP3T00000008273 or PENSP3T00000010204

773. no name _3.5.2.16-RXN (3.5.2.16-RXN)
   maleimide + H2O <=> H+ + maleamate  (CCO-CYTOSOL)
   Genes: PENSP3T00000002650

774. no name ENZRXN0-7730 (RXN-14026_1)
   CMP + H2O => cytidine + phosphate  (CCO-PERI-BAC)
   Genes: PENSP3T00000002158 or PENSP3T00000009086

775. no name ENZRXN-20209 (RXN-13225)
   3 S-adenosyl-L-methionine + an N-terminal-(A/S)PK-[protein] => 3 H+ + 3 S-adenosyl-L-homocysteine + an N terminal N,N,N-trimethyl-(A/S)PK-[protein]  (CCO-CYTOSOL)
   Genes: PENSP3T00000003907

776. C-4 sterol decarboxylase (ERG26) (r1121)
   4alpha-carboxy-5alpha-cholesta-8,24-dien-3beta-ol => CO2 + zymosterol  (CCO-CYTOSOL)
   Genes: PENSP3T00000007141

777. no name ENZRXN66-2686 (ISOCITRATE-DEHYDROGENASE-NAD+-RXN_2)
   NAD+ + D-threo-isocitrate => NADH + CO2 + 2-oxoglutarate  (CCO-CYTOSOL)
   Genes: (PENSP3T00000003106) and (PENSP3T00000007402)

778. acyl-CoA:6-APA acyltransferase (r0802)
   hexanoyl-CoA + H2O + isopenicillin N => hexanoylpenicillin + L-2-aminoadipate + CoA  (CCO-PERI-BAC)
   Genes: PENSP3T00000009557

779. no name ENZRXN-20093 (RXN-13138)
   NAD+ + a reduced putidaredoxin <=> NADH + H+ + an oxidized putidaredoxin  (CCO-CYTOSOL)
   Genes: PENSP3T00000007896

780. no name ENZRXN-20418 (RXN-13418)
   oxygen + isethionate + FMNH2 => 2 H+ + glycolaldehyde + FMN + H2O + sulfite  (CCO-CYTOSOL)
   Genes: PENSP3T00000009397

781. no name _3.4.14.4-RXN (3.4.14.4-RXN)
   H2O + an oligopeptide => a peptide + a dipeptide  (CCO-CYTOSOL)
   Genes: PENSP3T00000001218

782. no name TREHALAPERI-ENZRXN (TREHALA-RXN_1)
   alpha,alpha-trehalose + H2O => alpha-D-glucopyranose + beta-D-glucopyranose  (CCO-PERI-BAC)
   Genes: PENSP3T00000012105

783. no name ENZRXN-23030 (RXN-15760)
   2Z-geranylfarnesol <=> 18-episcalar-17(25)-en-19-ol  (CCO-CYTOSOL)
   Genes: PENSP3T00000001290

784. no name ENZRXN-18097 (RXN-9598)
   H2O + H+ + a monoamine + oxygen => hydrogen peroxide + an aldehyde + a primary amine  (CCO-CYTOSOL)
   Genes: PENSP3T00000000448

785. acyl-CoA dehydrogenase (r0919)
   octanoyl-CoA + FAD => FADH2 + trans-oct-2-enoyl-CoA  (CCO-MIT-LUM)
   Genes: PENSP3T00000004117 or PENSP3T00000004127 or PENSP3T00000004902

786. no name ENZRXN0-6430 (RXN0-5292_1)
   dCMP + H2O => 2'-deoxycytidine + phosphate  (CCO-PERI-BAC)
   Genes: PENSP3T00000002158 or PENSP3T00000009086

787. no name _3-ACI-NITROPROPANOATE-OXIDASE-RXN (3-ACI-NITROPROPANOATE-OXIDASE-RXN)
   3-aci-nitropropanoate + oxygen + H2O => 3-oxopropanoate + hydrogen peroxide + nitrite  (CCO-CYTOSOL)
   Genes: PENSP3T00000010898

788. lactose galactohydrolase (r0240)
   H2O + alpha-lactose => beta-D-galactose + alpha-D-glucopyranose  (CCO-CYTOSOL)
   Genes: PENSP3T00000002887 or PENSP3T00000006256 or PENSP3T00000009450 or PENSP3T00000011932

789. D-galactose:oxygen 6-oxidoreductase (r0233)
   oxygen + beta-D-galactose + H2O => hydrogen peroxide + D-galactonate  (CCO-CYTOSOL)
   Genes: PENSP3T00000000776 or PENSP3T00000000940 or PENSP3T00000001882 or PENSP3T00000009902 or PENSP3T00000011154

790. galactitol:NADP+ 1-oxidoreductase (r0224)
   NADPH + beta-D-galactose <=> galactitol + NADP+  (CCO-CYTOSOL)
   Genes: PENSP3T00000004774

791. no name ENZRXN-17522 (RXN-11277_2)
   a 1,2-diacyl-sn-glycerol 3-diphosphate + H2O => phosphate + a 1,2-diacyl-sn-glycerol 3-phosphate + H+  (CCO-PERI-BAC)
   Genes: PENSP3T00000001258 or PENSP3T00000004994

792. L-isoleucine:tRNA(Ile) ligase (AMP-forming) (r0782)
   L-isoleucine + ATP + transfer RNA => an L-isoleucyl-[tRNAile] + diphosphate + AMP  (CCO-MIT-LUM)
   Genes: PENSP3T00000002861

793. no name RXN-14906 (RXN-14906)
   ATP + a [protein]-L-threonine <=> H+ + ADP + a [protein] L-threonine phosphate  (CCO-CYTOSOL)
   Genes: PENSP3T00000000525 or PENSP3T00000009342

794. no name _2.1.1.85-RXN (2.1.1.85-RXN)
   a [protein]-L-histidine + S-adenosyl-L-methionine => S-adenosyl-L-homocysteine + H+ + a [protein] Ntau-methyl-histidine  (CCO-CYTOSOL)
   Genes: PENSP3T00000003643

795. no name ENZRXN-12183 (AMP-DEPHOSPHORYLATION-RXN_2)
   AMP + H2O => phosphate + adenosine  (CCO-CYTOSOL)
   Genes: PENSP3T00000002158 or PENSP3T00000009086

796. no name RXN-12674 (RXN-12674)
   prosolanapyrone II + oxygen => hydrogen peroxide + prosolanapyrone III  (CCO-CYTOSOL)
   Genes: PENSP3T00000001513 or PENSP3T00000007880 or PENSP3T00000009383 or PENSP3T00000011424 or PENSP3T00000011880

797. no name RXN-12675 (RXN-12675)
   prosolanapyrone III <=> (-)-solanapyrone A  (CCO-CYTOSOL)
   Genes: PENSP3T00000001513 or PENSP3T00000007880 or PENSP3T00000009383 or PENSP3T00000011424 or PENSP3T00000011880

798. no name ENZRXN-22047 (RXN-14816)
   alpha-D-galactose 6-phosphate <=> beta-D-galactose 6-phosphate  (CCO-CYTOSOL)
   Genes: PENSP3T00000003564

799. no name ENZRXN-16793 (RXN-10463)
   oxygen + H2O + N8-acetylspermidine => propane-1,3-diamine + 4-acetamidobutanal + hydrogen peroxide  (CCO-CYTOSOL)
   Genes: PENSP3T00000010250 or PENSP3T00000011469

800. 2-octaprenyl-6-methoxyphenol hydroxylase (r0510)
   oxygen + a 2-methoxy-6-(all-trans-polyprenyl)phenol => 6-methoxy-2-all-trans-octaprenyl-1,4-benzoquinone + H2O  (CCO-CYTOSOL)
   Genes: PENSP3T00000000003

801. ubiquinone biosynthesis methyltransferase (r0511)
   6-methoxy-2-all-trans-octaprenyl-1,4-benzoquinone + S-adenosyl-L-methionine => S-adenosyl-L-homocysteine + 3-methyl-6-methoxy-2-octaprenyl-1,4-benzoquinone  (CCO-CYTOSOL)
   Genes: PENSP3T00000009924

802. 2-octaprenyl-3-methyl-6-methoxy-1,4-benzoquinol hydroxylase (r0512)
   3-methyl-6-methoxy-2-octaprenyl-1,4-benzoquinone + NADPH + oxygen => 3-demethylubiquinol-8 + NADP+ + H2O  (CCO-CYTOSOL)
   Genes: PENSP3T00000011043

803. no name PHOSPHORYLASE-PHOSPHATASE-RXN (PHOSPHORYLASE-PHOSPHATASE-RXN)
   4 H2O + a phosphorylase a => a phosphorylase b + phosphate  (CCO-CYTOSOL)
   Genes: PENSP3T00000012054